methylaspartate cycle in Roseitalea porphyridii
Subsystem of Roseitalea-porphyridii (paromita98/RECONSTRUCTION-OF-GENOME-SCALE-METABOLIC-MODEL), a genome-scale metabolic model of Roseitalea porphyridii. It holds 32 reactions and 14 genes.

1. L-Glutamate:NAD+ oxidoreductase (deaminating), EC 1.4.1.3
   H2O + NAD + L-Glutamate <-> H+ + NH3 + NADH + 2-Oxoglutarate  (cytosol)
   Genes: NZ_CP036532_1_810113_811417
   KEGG R00243; MetaNetX MNXR100085

2. (S)-malate:NAD+ oxidoreductase, EC 1.1.1.37
   NAD + L-Malate <-> H+ + NADH + Oxaloacetate  (cytosol)
   Genes: NZ_CP036532_1_59208_60149
   KEGG R00342; MetaNetX MNXR101439

3. acetyl-CoA:oxaloacetate C-acetyltransferase (thioester-hydrolysing), EC 2.3.3.3, 2.3.3.16, 2.3.3.1, 4.1.3.7
   H2O + Acetyl-CoA + Oxaloacetate -> H+ + CoA + Citrate  (cytosol)
   KEGG R00351; MetaNetX MNXR96920

4. citrate hydroxymutase, EC 4.2.1.3, 4.2.1.4
   Citrate <-> Isocitrate  (cytosol)
   KEGG R01324; MetaNetX MNXR95384

5. Isocitrate:NADP+ oxidoreductase (decarboxylating), EC 1.1.1.42
   NADP + Isocitrate -> CO2 + 2-Oxoglutarate + NADPH  (cytosol)
   Genes: NZ_CP036532_1_2137393_2138607
   KEGG R00267; MetaNetX MNXR100781

6. Isocitrate:NADP+ oxidoreductase (decarboxylating), EC 1.1.1.42
   NADP + Isocitrate <-> H+ + NADPH + Oxalosuccinate  (cytosol)
   Genes: NZ_CP036532_1_2137393_2138607
   KEGG R01899; MetaNetX MNXR105340

7. oxalosuccinate carboxy-lyase (2-oxoglutarate-forming), EC 1.1.1.42
   H+ + Oxalosuccinate -> CO2 + 2-Oxoglutarate  (cytosol)
   Genes: NZ_CP036532_1_2137393_2138607
   KEGG R00268; MetaNetX MNXR105305

8. Isocitrate:NADP+ oxidoreductase, EC 1.1.1.42
   NADP + D-threo-Isocitric acid <-> H+ + NADPH + Oxalosuccinate  (cytosol)
   Genes: NZ_CP036532_1_2137393_2138607

9. Isocitrate:NADP+ oxidoreductase, EC 1.1.1.42
   NADP + D-erythro-Isocitric acid <-> H+ + NADPH + Oxalosuccinate  (cytosol)
   Genes: NZ_CP036532_1_2137393_2138607

10. isocitrate hydro-lyase (cis-aconitate-forming), EC 4.2.1.3, 4.2.1.4
   Isocitrate <-> H2O + cis-Aconitate  (cytosol)
   KEGG R01900; MetaNetX MNXR95387

11. citrate hydro-lyase (cis-aconitate-forming), EC 4.2.1.3, 4.2.1.4
   Citrate <-> H2O + cis-Aconitate  (cytosol)
   KEGG R01325; MetaNetX MNXR95386

12. isocitrate hydro-lyase (cis-aconitate-forming), EC 4.2.1.3, 4.2.1.4
   D-threo-Isocitric acid <-> H2O + cis-Aconitate  (cytosol)

13. isocitrate hydro-lyase (cis-aconitate-forming), EC 4.2.1.3, 4.2.1.4
   D-erythro-Isocitric acid <-> H2O + cis-Aconitate  (cytosol)

14. citrate hydroxymutase, EC 4.2.1.3, 4.2.1.4
   Citrate <-> D-threo-Isocitric acid  (cytosol)

15. Isocitrate:NADP+ oxidoreductase (decarboxylating), EC 1.1.1.42
   NADP + D-threo-Isocitric acid -> CO2 + 2-Oxoglutarate + NADPH  (cytosol)
   Genes: NZ_CP036532_1_2137393_2138607

16. citrate hydroxymutase, EC 4.2.1.3, 4.2.1.4
   Citrate <-> D-erythro-Isocitric acid  (cytosol)

17. Isocitrate:NADP+ oxidoreductase (decarboxylating), EC 1.1.1.42
   NADP + D-erythro-Isocitric acid -> CO2 + 2-Oxoglutarate + NADPH  (cytosol)
   Genes: NZ_CP036532_1_2137393_2138607

18. (3S)-3-carboxy-3-hydroxypropanoyl-CoA glyoxylate-lyase (acetyl-CoA-forming), EC 4.1.3.24
   Malyl-CoA <-> Glyoxalate + Acetyl-CoA  (cytosol)
   KEGG R00473; MetaNetX MNXR106546

19. L-erythro-3-Methylmalyl-CoA glyoxylate-lyase (propanoyl-CoA-forming), EC 4.1.3.24
   H+ + Glyoxalate + Propionyl-CoA <-> L-erythro-3-Methylmalyl-CoA  (cytosol)
   KEGG R00934; MetaNetX MNXR106758

20. (R)-Methylmalonyl-CoA CoA-carbonylmutase, EC 5.4.99.2
   L-methylmalonyl-CoA <-> Succinyl-CoA  (cytosol)
   Genes: NZ_CP036532_1_2523863_2521761
   KEGG R00833; MetaNetX MNXR101661

21. Succinate:CoA ligase (ADP-forming), EC 6.2.1.5
   ATP + CoA + Succinate <-> Phosphate + ADP + Succinyl-CoA  (cytosol)
   Genes: NZ_CP036532_1_60803_61987 and NZ_CP036532_1_62009_62893
   KEGG R00405; MetaNetX MNXR104635

22. (S)-malate hydro-lyase (fumarate-forming), EC 4.2.1.2
   L-Malate <-> H2O + Fumarate  (cytosol)
   Genes: NZ_CP036532_1_2222464_2224083 or NZ_CP036532_1_480762_482141
   KEGG R01082; MetaNetX MNXR99705

23. fumarate reductase, EC 1.3.5.1
   Fumarate + Menaquinol 8 -> Succinate + Menaquinone 8  (cytosol)
   Genes: NZ_CP036532_1_3395748_3395062 or NZ_CP036532_1_3399577_3397775

24. fumarate reductase complex (i.e. FRD, involved in anaerobic respiration, repressed in aerobic respiration), EC 1.3.5.1
   Succinate + Ubiquinone-8 -> Fumarate + Ubiquinol-8  (cytosol)
   Genes: NZ_CP036532_1_3395748_3395062 or NZ_CP036532_1_3399577_3397775

25. fumarate reductase, EC 1.3.5.1
   Fumarate + 2-Demethylmenaquinol 8 -> Succinate + 2-Demethylmenaquinone 8  (cytosol)
   Genes: NZ_CP036532_1_3395748_3395062 or NZ_CP036532_1_3399577_3397775

26. Succinic dehydrogenase, EC 1.3.5.1
   Succinate + Ubiquinone-6 -> Fumarate + Ubiquinol-6  (cytosol)
   Genes: NZ_CP036532_1_3395748_3395062 or NZ_CP036532_1_3399577_3397775

27. succinate dehydrogenase (menaquinol 7:0 proton), EC 1.3.5.1
   Fumarate [cytosol] + mql7 [extracellular space] <-> Succinate [cytosol] + Menaquinone 7 [extracellular space]
   Genes: NZ_CP036532_1_3395748_3395062 or NZ_CP036532_1_3399577_3397775

28. succinate dehydrogenase (methylmenaquinol 7: 0proton), EC 1.3.5.1
   Fumarate [cytosol] + methymenaquinol 7 [extracellular space] -> Succinate [cytosol] + methylmenaquinone 7 [extracellular space]
   Genes: NZ_CP036532_1_3395748_3395062 or NZ_CP036532_1_3399577_3397775

29. Propanoyl-CoA:carbon-dioxide ligase (ADP-forming), EC 6.4.1.3
   ATP + H2CO3 + Propionyl-CoA -> Phosphate + H+ + ADP + D-methylmalonyl-CoA  (cytosol)
   Genes: (NZ_CP036532_1_2009816_2008281 or NZ_CP036532_1_2097722_2096217) and NZ_CP036532_1_2064123_2062114
   KEGG R01859; MetaNetX MNXR103100

30. Methylmalonyl-CoA epimerase, EC 5.1.99.1
   L-methylmalonyl-CoA <-> D-methylmalonyl-CoA  (cytosol)
   Genes: NZ_CP036532_1_1512211_1512612
   KEGG R02765; MetaNetX MNXR101657

31. Itaconate:CoA ligase (ADP-forming), EC 6.2.1.5
   H+ + ATP + CoA + Itaconate <-> Phosphate + ADP + Itaconyl-CoA  (cytosol)
   Genes: NZ_CP036532_1_60803_61987 and NZ_CP036532_1_62009_62893
   KEGG R02404; MetaNetX MNXR100884

32. butanoyl-CoA:carbon-dioxide ligase (ADP-forming), EC 6.4.1.3
   4 H+ + ATP + H2CO3 + Butyryl-CoA -> Phosphate + ADP + Ethylmalonyl-CoA  (cytosol)
   Genes: (NZ_CP036532_1_2009816_2008281 or NZ_CP036532_1_2097722_2096217) and NZ_CP036532_1_2064123_2062114
   KEGG R08924; MetaNetX MNXR112415